Organism: Frigoriglobus tundricola. Proteins placed by automatic annotation (unreviewed entries).

Sub-pathway: sirohydrochlorin from precorrin-2
Step 1 of 1: precorrin-2 dehydrogenase (EC 1.3.1.76). Genes: FTUN_5013 (A0A6M5YU70)
  precorrin-2 + NAD(+) = sirohydrochlorin + NADH + 2 H(+) [RHEA:15613]

Pathway: siroheme biosynthesis (porphyrin-containing compound metabolism) in Frigoriglobus tundricola.
